Pathway: Ubiquinone and other terpenoid-quinone biosynthesis - Anaerobacillus isosaccharinicus
KEGG pathway aia00130
Organism: Anaerobacillus isosaccharinicus (Prokaryotes > Bacteria > Bacilli > Anaerobacillus)
Derived from the reference map by orthology, which does not show that the pathway is active here.
Class: Metabolism > Metabolism of cofactors and vitamins

Ubiquinone (UQ), also called coenzyme Q, and plastoquinone (PQ) are electron carriers in oxidative phosphorylation and photosynthesis, respectively. The quinoid nucleus of ubiquinone is derived from the shikimate pathway; 4-hydroxybenzoate is directly formed from chorismate in bacteria, while it can be formed from either chorismate or tyrosine in yeast. The following biosynthesis of terpenoid moiety involves reactions of prenylation, decarboxylation, and three hydroxylations alternating with three methylations. The order of these reactions are somewhat different between bacteria and yeast. Phylloquinone (vitamin K1), menaquinone (vitamin K2), and tocopherol (vitamin E) are fat-soluble vitamins. Phylloquinone is a compound present in all photosynthetic plants serving as a cofactor for photosystem I-mediated electron transport. Menaquinone is an obligatory component of the electron-transfer pathway in bacteria.

Menaquinone biosynthesis, futalosine pathway (module M00930, partly present)
1. Chorismate => 3-[(1-Carboxyvinyl)oxy]benzoate. Chorismate <=> 3-[(1-Carboxyvinyl)oxy]benzoate + H2O (R10666, EC 4.2.1.151). Catalysed by chorismate dehydratase: AWH56_024900.
2. 3-[(1-Carboxyvinyl)oxy]benzoate => 6-Amino-6-deoxyfutalosine. S-Adenosyl-L-methionine + 3-[(1-Carboxyvinyl)oxy]benzoate + H2O <=> 6-Amino-6-deoxyfutalosine + L-Methionine + HCO3- (R10667, EC 2.5.1.120). Catalysed by aminodeoxyfutalosine synthase: mqnE (AWH56_011005).
3. 6-Amino-6-deoxyfutalosine => Futalosine. Reaction R10695. No gene is listed for this step.
4. Futalosine => Dehypoxanthine futalosine. Futalosine + H2O <=> Dehypoxanthine futalosine + Hypoxanthine (R08587, EC 3.2.2.26). Catalysed by futalosine hydrolase: AWH56_010255.
5. Dehypoxanthine futalosine => Cyclic dehypoxanthine futalosine. Dehypoxanthine futalosine + S-Adenosyl-L-methionine <=> Cyclic dehypoxanthine futalosine + 5'-Deoxyadenosine + L-Methionine (R08588, EC 1.21.98.1). Catalysed by cyclic dehypoxanthinyl futalosine synthase: mqnC (AWH56_014390).
6. Cyclic dehypoxanthine futalosine => 1,4-Dihydroxy-6-naphthoate. Cyclic dehypoxanthine futalosine <=> 1,4-Dihydroxy-6-naphthoate + Glycerone (R08589, EC 4.1.99.29). Catalysed by 5,8-dihydroxy-2-naphthoate synthase: AWH56_010250.

Further reactions
- (1R,6R)-6-Hydroxy-2-succinylcyclohexa-2,4-diene-1-carboxylate => 2-Succinylbenzoate. 2-Succinylbenzoate + H2O <=> (1R,6R)-6-Hydroxy-2-succinylcyclohexa-2,4-diene-1-carboxylate (R04031, EC 4.2.1.113). Catalysed by o-succinylbenzoate synthase: menC (AWH56_021310).
- 4-Hydroxybenzoate + all-trans-Polyprenyl diphosphate => 4-Hydroxy-3-polyprenylbenzoate. all-trans-Polyprenyl diphosphate + 4-Hydroxybenzoate <=> 4-Hydroxy-3-polyprenylbenzoate + Diphosphate (R05000, EC 2.5.1.39). Catalysed by 4-hydroxybenzoate polyprenyltransferase: AWH56_024910.
- 2-Methoxy-6-all-trans-polyprenyl-1,4-benzoquinol => 5-Methoxy-2-methyl-3-(all-trans-polyprenyl)benzene-1,4-diol. S-Adenosyl-L-methionine + 2-Methoxy-6-all-trans-polyprenyl-1,4-benzoquinol <=> S-Adenosyl-L-homocysteine + 5-Methoxy-2-methyl-3-(all-trans-polyprenyl)benzene-1,4-diol (R09737, EC 2.1.1.201). Catalysed by demethylmenaquinone methyltransferase / 2-methoxy-6-polyprenyl-1,4-benzoquinol methylase: AWH56_024915.
- Demethylmenaquinol => Menaquinol. Demethylmenaquinol + S-Adenosyl-L-methionine <=> Menaquinol + S-Adenosyl-L-homocysteine (R09736, EC 2.1.1.163). Catalysed by demethylmenaquinone methyltransferase / 2-methoxy-6-polyprenyl-1,4-benzoquinol methylase: AWH56_024915.
- 4-Hydroxy-3-polyprenylbenzoate => 2-Polyprenylphenol. 2-Polyprenylphenol + CO2 <=> 4-Hydroxy-3-polyprenylbenzoate (R04985, EC 4.1.1.98). Catalysed by 4-hydroxy-3-polyprenylbenzoate decarboxylase: AWH56_003055; flavin prenyltransferase: AWH56_024905.
- Phylloquinone => Phylloquinol. Phylloquinone + NADH + H+ <=> Phylloquinol + NAD+ (R03816, EC 1.6.5.2). Catalysed by NAD(P)H dehydrogenase (quinone): wrbA (AWH56_000640).
- Menaquinone => Menaquinol. Menaquinone + H+ + NADH <=> Menaquinol + NAD+ (R02964, EC 1.6.5.2). Catalysed by NAD(P)H dehydrogenase (quinone): wrbA.
- 3-(4-Hydroxyphenyl)pyruvate => Homogentisate. 3-(4-Hydroxyphenyl)pyruvate + Oxygen <=> Homogentisate + CO2 (R02521, EC 1.13.11.27). Catalysed by 4-hydroxyphenylpyruvate dioxygenase: hppD (AWH56_021130).
- 2-Polyprenyl-6-methoxy-1,4-benzoquinone + S-Adenosyl-L-methionine <=> 2-Polyprenyl-3-methyl-6-methoxy-1,4-benzoquinone + S-Adenosyl-L-homocysteine (R08774). Catalysed by demethylmenaquinone methyltransferase / 2-methoxy-6-polyprenyl-1,4-benzoquinol methylase: AWH56_024915.

Compounds on the reference map, across all species
L-Tyrosine; 4-Hydroxybenzoate; p-Coumaroyl-CoA; Chorismate; Geranyl diphosphate; Geranylgeranyl diphosphate; Ubiquinol; trans-Cinnamate; Homogentisate; 4-Coumarate; Menaquinone; Isochorismate; 3-(4-Hydroxyphenyl)pyruvate; Phylloquinone; alpha-Tocopherol; gamma-Tocopherol; 2-Succinylbenzoate; 4-Hydroxybenzoyl-CoA; 2-Succinylbenzoyl-CoA; Phylloquinol; 1,4-Dihydroxy-2-naphthoate; (R)-3-(4-Hydroxyphenyl)lactate; 4-(beta-D-Glucosyloxy)benzoate; all-trans-Nonaprenyl diphosphate; Phytyl diphosphate; 2-Polyprenylphenol; (1R,6R)-6-Hydroxy-2-succinylcyclohexa-2,4-diene-1-carboxylate; Menaquinol; all-trans-Polyprenyl diphosphate; 4-Hydroxy-3-polyprenylbenzoate; Vitamin K1 epoxide; Spirodilactone; Geranylhydroquinone; 2-Phytyl-1,4-naphthoquinone; delta-Tocopherol; beta-Tocopherol; alpha-Tocotrienol; beta-Tocotrienol; gamma-Tocotrienol; delta-Tocotrienol; 1,4-Dihydroxy-2-naphthoyl-CoA; 2-Methyl-6-phytylquinol; 2,3-Dimethyl-5-phytylquinol; 2-Succinyl-5-enolpyruvyl-6-hydroxy-3-cyclohexene-1-carboxylate; Plastoquinol-9; Futalosine; Dehypoxanthine futalosine; Cyclic dehypoxanthine futalosine; 1,4-Dihydroxy-6-naphthoate; Shikonin; 2-Polyprenyl-6-hydroxyphenol; 2-Polyprenyl-6-methoxyphenol; 3,4-Dihydroxy-5-polyprenylbenzoate; 3-Methoxy-4-hydroxy-5-polyprenylbenzoate; 2-Methyl-6-solanyl-1,4-benzoquinol; Geranyl-hydroxybenzoate; 3''-Hydroxy-geranylhydroquinone; Deoxyshikonin; Dihydroechinofuran; Dihydroshikonofuran; Demethylmenaquinol; 2-Methoxy-6-all-trans-polyprenyl-1,4-benzoquinol; 5-Methoxy-2-methyl-3-(all-trans-polyprenyl)benzene-1,4-diol; 2,3-Epoxymenaquinone; 6-Geranylgeranyl-2-methylbenzene-1,4-diol; 6-Geranylgeranyl-2,3-dimethylbenzene-1,4-diol; 3-[(1-Carboxyvinyl)oxy]benzoate; 6-Amino-6-deoxyfutalosine; Demethylphylloquinol; 3-Demethylubiquinol; 2-Carboxy-1,4-naphthoquinone

Related pathways
- Oxidative phosphorylation; Phenylalanine, tyrosine and tryptophan biosynthesis; Terpenoid backbone biosynthesis
